A KEGG organism pathway
Organism: Loxodonta africana (African savanna elephant) (Eukaryotes > Animals > Mammals > Proboscidea)
Derived from the reference map by orthology, which does not show that the pathway is active here.

## Reaction sequence 1
Step 1: [Protein]-L-serine => (Xyl)1 (Ser)1. UDP-D-xylose + [Protein]-L-serine <=> UDP + G00154 (R05925, EC 2.4.2.26). Catalysed by protein xylosyltransferase: XYLT2 (100671014), 104847100, XYLT1 (100665726).
Step 2: (Xyl)1 (Ser)1 => (Gal)1 (Xyl)1 (Ser)1. UDP-D-galactose + G00154 <=> UDP + G00155 (R05926, EC 2.4.1.133). Catalysed by xylosylprotein 4-beta-galactosyltransferase: B4GALT7 (100674198).
Step 3: (Gal)1 (Xyl)1 (Ser)1 => (Gal)2 (Xyl)1 (Ser)1. UDP-D-galactose + G00155 <=> UDP + G00156 (R05927, EC 2.4.1.134). Catalysed by galactosylxylosylprotein 3-beta-galactosyltransferase: B3GALT6 (100659349).
Step 4: (Gal)2 (Xyl)1 (Ser)1 => (Gal)2 (GlcA)1 (Xyl)1 (Ser)1. UDP-D-glucuronate + G00156 <=> UDP + G00157 (R05928, EC 2.4.1.135). Catalysed by galactosylgalactosylxylosylprotein 3-beta-glucuronosyltransferase 3: B3GAT3 (100672369).

## Reaction sequence 2
Step 1: (Gal)2 (GlcA)1 (Xyl)1 (Ser)1 => (Gal)2 (GlcA)1 (GlcNAc)1 (Xyl)1 (Ser)1. UDP-N-acetyl-D-glucosamine + G00157 <=> UDP + G00162 (R05930, EC 2.4.1.223). Catalysed by alpha-1,4-N-acetylglucosaminyltransferase EXTL2: EXTL2 (100658953); alpha-1,4-N-acetylglucosaminyltransferase EXTL3: EXTL3 (100666182).
Step 2: (Gal)2 (GlcA)1 (GlcNAc)1 (Xyl)1 (Ser)1 => (Gal)2 (GlcA)2 (GlcNAc)1 (Xyl)1 (Ser)1. UDP-D-glucuronate + G00162 <=> UDP + G00163 (R05935, EC 2.4.1.225). Catalysed by glucuronyl/N-acetylglucosaminyl transferase EXT1: EXT1 (100657623); glucuronyl/N-acetylglucosaminyl transferase EXT2: EXT2 (100656016).
Step 3: (Gal)2 (GlcA)2 (GlcNAc)1 (Xyl)1 (Ser)1 => (Gal)2 (GlcA)2 (GlcNAc)2 (Xyl)1 (Ser)1. UDP-N-acetyl-D-glucosamine + G00163 <=> UDP + G00164 (R05936, EC 2.4.1.224). Catalysed by alpha-1,4-N-acetylglucosaminyltransferase EXTL1: EXTL1 (100673302); alpha-1,4-N-acetylglucosaminyltransferase EXTL3: EXTL3.

## Further reactions
- G00164 + UDP-D-glucuronate <=> G00165 + UDP (R10138, EC 2.4.1.225). Catalysed by glucuronyl/N-acetylglucosaminyl transferase EXT1: EXT1; glucuronyl/N-acetylglucosaminyl transferase EXT2: EXT2.
- G00165 + UDP-N-acetyl-D-glucosamine <=> G13062 + UDP (R10139, EC 2.4.1.224). Catalysed by glucuronyl/N-acetylglucosaminyl transferase EXT1: EXT1; glucuronyl/N-acetylglucosaminyl transferase EXT2: EXT2.

## Other genes on the map
- NDST1 (100672394): bifunctional heparan sulfate N-deacetylase/N-sulfotransferase 1 isoform X3 [K02576; EC 3.5.1.-, 2.8.2.8]
- NDST2 (100653641): bifunctional heparan sulfate N-deacetylase/N-sulfotransferase 2 isoform X4 [K02577; EC 3.5.1.-, 2.8.2.8]
- 100675289: bifunctional heparan sulfate N-deacetylase/N-sulfotransferase 3 [K02578; EC 3.5.1.-, 2.8.2.8]
- NDST4 (100665316): bifunctional heparan sulfate N-deacetylase/N-sulfotransferase 4 [K02579; EC 3.5.1.-, 2.8.2.8]
- GLCE (100673589): D-glucuronyl C5-epimerase [K01793; EC 5.1.3.17]
- HS2ST1 (100676608): heparan sulfate 2-O-sulfotransferase 1 isoform X2 [K02513; EC 2.8.2.-]
- HS6ST1 (100662872): heparan-sulfate 6-O-sulfotransferase 1 [K02514; EC 2.8.2.-]
- HS6ST2 (100663549): LOW QUALITY PROTEIN: heparan-sulfate 6-O-sulfotransferase 2 [K08102; EC 2.8.2.-]
- HS6ST3 (100672231): heparan-sulfate 6-O-sulfotransferase 3 [K08103; EC 2.8.2.-]
- HS3ST1 (100673479): heparan sulfate glucosamine 3-O-sulfotransferase 1 [K01024; EC 2.8.2.23]
- HS3ST2 (100670647): heparan sulfate glucosamine 3-O-sulfotransferase 2 [K07808; EC 2.8.2.29]
- HS3ST3A1 (100667730): heparan sulfate glucosamine 3-O-sulfotransferase 3A1 [K07809; EC 2.8.2.30]
- HS3ST3B1 (100668015): heparan sulfate glucosamine 3-O-sulfotransferase 3B1 [K07809; EC 2.8.2.30]
- HS3ST5 (100673247): heparan sulfate glucosamine 3-O-sulfotransferase 5 [K08104; EC 2.8.2.23]

## Compounds on the reference map, across all species
Acetate; 3'-Phosphoadenylyl sulfate; Adenosine 3',5'-bisphosphate; [Protein]-L-serine; (Xyl)1 (Ser)1; (Gal)1 (Xyl)1 (Ser)1; (Gal)2 (Xyl)1 (Ser)1; (Gal)2 (GlcA)1 (Xyl)1 (Ser)1; (Gal)2 (GlcA)1 (GlcNAc)1 (Xyl)1 (Ser)1; (Gal)2 (GlcA)2 (GlcNAc)1 (Xyl)1 (Ser)1; (Gal)2 (GlcA)2 (GlcNAc)2 (Xyl)1 (Ser)1

Name of this pathway: Glycosaminoglycan biosynthesis - heparan sulfate / heparin - Loxodonta africana (African savanna elephant)
KEGG pathway lav00534
Class: Metabolism > Glycan biosynthesis and metabolism

Heparan sulfate (HS) and heparin (Hep) are glycosaminoglycans with repeating disaccharide units that consist of alternating residues of alpha-D-glucosamine (GlcN) and uronic acid, the latter being either beta-D-glucuronic acid (GlcA) or alpha-L-iduronic acid (IdoA). In these sugar residues, sulfation modification may be performed at various positions. Structural studies show that Hep possesses a higher degree of sulfation than HS. The biosynthesis of HS/Hep occurs with the addition of the first GlcNAc residue by EXTL3 glycosyltransferase after completion of tetrasaccharide linkage region attached to serine residue of a core protein. The chain polymeraization is then catalyzed by EXT1 and EXT2 transferases. As the chain polymerizes, HS/Hep undergoes a series of modification reactions including N-deacetylation, N-sulfation, epimerization, and subsequently O-sulfation. As final products of biosynthesis, HS is present in the form of hepran sulfate proteoglycan (HSPG) whereas Hep exists as a sugar chain without a core protein. The proteoglycan families with HS, as well as CS (chondroitin sulfate), DS (dermatan sulfate), and KS (keratan sulfate), are composed of two main types depending on the subcellular locations: cell membrane and extracellular matrix. HS/Hep has been shown to bind to a variety of molecules, such as growth factors, chemokines, morphogens, and extracellular matrix components.

## Modules complete in this genome
- Glycosaminoglycan biosynthesis, linkage tetrasaccharide (M00057)
- Glycosaminoglycan biosynthesis, heparan sulfate backbone (M00059)

## Related pathways
- Glycosaminoglycan degradation
